Neuroactive ligand signaling - Xenia sp. Carnegie-2017 (soft corals)
KEGG pathway xen04082
Organism: Xenia sp. Carnegie-2017 (soft corals) (Eukaryotes > Animals > other Eumetazoa > Cnidarians)
Projected from a reference pathway through KEGG orthologs, so not all of it need apply to this organism.
Only part of this genome's gene assignments is listed here.
Class: Environmental Information Processing > Signaling molecules and interaction

[Interactions and regulation (reference wiring, genes placed by orthology)]
  L-Glutamate is linked to 124433505 [GRM1], 124443578 [GRM2] group (124443578 [GRM2], 124443964 [GRM2], 124445431 [GRM2], 124447160 [GRM2], 124447093 [GRM3], 124451351 [GRM3], 124443799 [GRM4], 124443802 [GRM4], 124443810 [GRM4], 124441668 [GRM7], 124445432 [GRM7], 124445435 [GRM7], 124453738 [GRM7], 124459539 [GRM7], 124443801 [GRM8], 124444519 [GRM8], 124445433 [GRM8]), 124438062 [GRIN1] and 124440337 [SLC1A1] group (124440337 [SLC1A1], 124437184 [SLC1A3], 124437147 [SLC1A6], 124437158 [SLC1A6]) (relation type not given).
  124433505 [GRM1] activates 124450984 [GNAQ] and 124435850 [GNAS].
  124450984 [GNAQ] activates 124452702 [PLCB]/124453615 [PLCB].
  124452702 [PLCB]/124453615 [PLCB] is linked to 124448013 [PRKCB] via Diacylglycerol.
  124435850 [GNAS] activates 124433348 [ADCY3]/124439835 [ADCY6]/124445488 [ADCY9].
  124433348 [ADCY3]/124439835 [ADCY6]/124445488 [ADCY9] is linked to 124437082 [PKA] via 3',5'-Cyclic AMP.
  124443578 [GRM2] group activates 124445933 [GNAI] group (124445933 [GNAI], 124436835 [GNAO], 124444866 [GNB1], 124439044 [GNG7], 124448689 [GNG13], 124439346 [GNG12]).
  124445933 [GNAI] group inhibits 124433348 [ADCY3]/124439835 [ADCY6]/124445488 [ADCY9].
  Calcium cation/Sodium cation is linked to 124438062 [GRIN1] (relation type not given).
  L-Adrenaline/L-Noradrenaline is linked to 124442157 [ADRA1D] group (124442157 [ADRA1D], 124443919 [ADRA1D], 124441452 [ADRA1B], 124435346 [ADRA1A], 124437832 [ADRA1A], 124439563 [ADRA1A], 124441009 [ADRA1A], 124441019 [ADRA1A], 124441026 [ADRA1A], 124441144 [ADRA1A], 124442727 [ADRA1A], 124442731 [ADRA1A], 124444092 [ADRA1A], 124444919 [ADRA1A]), 124435337 [ADRB1] group (124435337 [ADRB1], 124438619 [ADRB1], 124439699 [ADRB1], 124444960 [ADRB1], 124445856 [ADRB1], 124437095 [ADRB2], 124438621 [ADRB2], 124439698 [ADRB2], 124440530 [ADRB2], 124440577 [ADRB2], 124442730 [ADRB2], 124442944 [ADRB2]) and 124433330 [ADRA2A]/124451624 [ADRA2B] (relation type not given).
  124442157 [ADRA1D] group activates 124450984 [GNAQ].
  124433330 [ADRA2A]/124451624 [ADRA2B] activates 124445933 [GNAI] group.
  124435337 [ADRB1] group activates 124435850 [GNAS].
  L-Glutamate is linked to 124444322 [SLC17A6_7_8] (relation type not given).
  Histamine is linked to 124444081 [HRH1] and 124433838 [HRH2] group (124433838 [HRH2], 124434115 [HRH2], 124434399 [HRH2], 124435261 [HRH2], 124435299 [HRH2], 124435334 [HRH2], 124435405 [HRH2], 124444706 [HRH2], 124444720 [HRH2], 124448047 [HRH2], 124452683 [HRH2]) (relation type not given).
  124433838 [HRH2] group activates 124435850 [GNAS].
  124444081 [HRH1] activates 124450984 [GNAQ].
  4-Aminobutanoate is linked to 124443559 [GABBR] group (124443559 [GABBR], 124444714 [GABBR], 124445239 [GABBR], 124452655 [GABBR]) and 124439714 [GABRB] group (124439714 [GABRB], 124436363 [GABRG], 124437159 [GABRG], 124439362 [GABRG]) (relation type not given).
  124443559 [GABBR] group activates 124445933 [GNAI] group.
  Glycine is linked to 124445325 [GLRA1] and 124452916 [SLC6A5_9] (relation type not given).
  Cl- is linked to 124445325 [GLRA1] (relation type not given).
  4-Aminobutanoate is linked to 124439378 [SLC32A] (relation type not given).
  ATP/ADP/UTP is linked to 124439667 [P2RY4] group (124439667 [P2RY4], 124449682 [P2RY4], 124452846 [P2RY4], 124452847 [P2RY4], 124452911 [P2RY4], 124453056 [P2RY4], 124453058 [P2RY4], 124453062 [P2RY4], 124453063 [P2RY4], 124453065 [P2RY4], 124453066 [P2RY4], 124453072 [P2RY4], 124453074 [P2RY4], 124453075 [P2RY4], 124453077 [P2RY4], 124455406 [P2RY4], 124455612 [P2RY4], 124455747 [P2RY4], 124453060 [P2RY6], 124453068 [P2RY6], 124453069 [P2RY6], 124453070 [P2RY6], 124453071 [P2RY6], 124453080 [P2RY6]) (relation type not given).
  124439667 [P2RY4] group activates 124450984 [GNAQ].
  Acetylcholine is linked to 124444489 [CHRM1] and 124433579 [CHRNA3] group (124433579 [CHRNA3], 124433292 [CHRNA7], 124433580 [CHRNA7], 124434551 [CHRNA7], 124435041 [CHRNA7], 124435954 [CHRNA7], 124436805 [CHRNA7], 124436986 [CHRNA7], 124436988 [CHRNA7], 124438618 [CHRNA7], 124449475 [CHRNA7], 124437285 [CHRNA6]) (relation type not given).
  124444489 [CHRM1] activates 124450984 [GNAQ].
  Glycine is linked to 124439378 [SLC32A] (relation type not given).
  ATP is linked to 124435278 [P2RX4]/124435279 [P2RX4] (relation type not given).
  ATP is linked to 124440023 [ADORA1] group (124440023 [ADORA1], 124442728 [ADORA1], 124443497 [ADORA1], 124443998 [ADORA1], 124445629 [ADORA1], 124452274 [ADORA1], 124457587 [ADORA3]) (relation type not given).
  124440023 [ADORA1] group activates 124435850 [GNAS].
  Adenosine is linked to 124434116 [ADORA2A] group (124434116 [ADORA2A], 124435421 [ADORA2A], 124437602 [ADORA2A], 124441670 [ADORA2A], 124444348 [ADORA2A], 124445107 [ADORA2A], 124445108 [ADORA2A], 124437402 [ADORA2B], 124438559 [ADORA2B], 124439349 [ADORA2B], 124439368 [ADORA2B], 124442651 [ADORA2B]) (relation type not given).
  124434116 [ADORA2A] group activates 124445933 [GNAI] group.
  Sodium cation/Calcium cation is linked to 124435278 [P2RX4]/124435279 [P2RX4] (relation type not given).
  Sodium cation/Calcium cation is linked to 124433579 [CHRNA3] group (relation type not given).
  124446137 [MC4R] activates 124435850 [GNAS].
  Dopamine is linked to 124439053 [DRD1]/124439397 [DRD1], 124435499 [DRD5]/124444638 [DRD5] and 124435718 [DRD3]/124454146 [DRD3] (relation type not given).
  124439053 [DRD1]/124439397 [DRD1] activates 124450984 [GNAQ].
  124435718 [DRD3]/124454146 [DRD3] activates 124445933 [GNAI] group.
  124435499 [DRD5]/124444638 [DRD5] activates 124435850 [GNAS].
  124434862 [OPRD1] group (124434862 [OPRD1], 124452254 [OPRK1], 124456635 [OPRK1], 124438885 [OPRL1], 124440286 [OPRM1]) activates 124445933 [GNAI] group.
  Serotonin is linked to 124456125 [HTR2], 124435663 [HTR4] group (124435663 [HTR4], 124445106 [HTR4], 124452176 [HTR4], 124455371 [HTR4], 124450770 [HTR6], 124438554 [HTR7], 124441896 [HTR7]) and 124434442 [HTR1] group (124434442 [HTR1], 124437831 [HTR1], 124439381 [HTR1], 124449318 [HTR1], 124459470 [HTR1]) (relation type not given).
  124434442 [HTR1] group activates 124445933 [GNAI] group.
  124435663 [HTR4] group activates 124435850 [GNAS].
  124456125 [HTR2] activates 124450984 [GNAQ].
  124455755 [TACR2] activates 124450984 [GNAQ].
  124451243 [TACR3]/124453637 [TACR3] activates 124450984 [GNAQ].

[Genes]
  124444489: D(3) dopamine receptor-like [K04129]
  124435346: cannabinoid receptor type 1A-like [K04135]
  124437832: dopamine D2-like receptor [K04135]
  124439563: LOW QUALITY PROTEIN: tyramine receptor 1-like [K04135]
  124441009: alpha-1A adrenergic receptor-like [K04135]
  124441019: alpha-1A adrenergic receptor-like [K04135]
  124441026: adenosine receptor A3-like [K04135]
  124441144: alpha-1A adrenergic receptor-like [K04135]
  124442727: histamine H2 receptor-like [K04135]
  124442731: alpha-1A adrenergic receptor-like [K04135]
  124444092: uncharacterized protein LOC124444092 [K04135]
  124444919: beta-2 adrenergic receptor-like [K04135]
  124441452: beta-2 adrenergic receptor-like [K04136]
  124442157: octopamine receptor beta-2R-like [K04137]
  124443919: alpha-1A adrenergic receptor-like [K04137]
  124433330: alpha-2A adrenergic receptor-like [K04138]
  124451624: muscarinic acetylcholine receptor M1-like [K04139]
  124435337: beta-4C adrenergic receptor-like [K04141]
  124438619: D(4) dopamine receptor-like [K04141]
  124439699: beta-1 adrenergic receptor-like [K04141]
  124444960: octopamine receptor 1-like [K04141]
  124445856: beta-2 adrenergic receptor-like [K04141]
  124437095: tyramine/octopamine receptor-like [K04142]
  124438621: octopamine receptor-like [K04142]
  124439698: beta-2 adrenergic receptor-like [K04142]
  124440530: beta-2 adrenergic receptor-like [K04142]
  124440577: beta-2 adrenergic receptor-like [K04142]
  124442730: beta-2 adrenergic receptor-like [K04142]
  124442944: octopamine receptor 1-like isoform X1 [K04142]
  124439053: D(1) dopamine receptor-like [K04144]
  124439397: D(1A) dopamine receptor-like [K04144]
  124435718: D(3) dopamine receptor-like [K04146]
  124454146: uncharacterized protein LOC124454146 [K04146]
  124444081: uncharacterized protein LOC124444081 [K04149]
  124433838: LOW QUALITY PROTEIN: histamine H2 receptor-like [K04150]
  124434115: delta-type opioid receptor-like [K04150]
  124434399: histamine H2 receptor-like [K04150]
  124435261: histamine H2 receptor-like [K04150]
  124435299: 5-hydroxytryptamine receptor 1A-alpha-like [K04150]
  124435334: histamine H2 receptor-like [K04150]
  124435405: histamine H2 receptor-like [K04150]
  124444706: histamine H2 receptor-like isoform X1 [K04150]
  124444720: histamine H2 receptor-like [K04150]
  124448047: histamine H2 receptor-like [K04150]
  124452683: histamine H2 receptor-like [K04150]
  124434442: 5-hydroxytryptamine receptor 1B-like [K04153]
  124437831: tyramine receptor 1-like [K04153]
  124439381: D(1) dopamine receptor-like [K04153]
  124449318: beta-2 adrenergic receptor-like [K04153]
  124459470: G-protein coupled receptor 161-like [K04153]
  124456125: opsin-3-like [K04157]
  124435663: histamine H2 receptor-like [K04160]
  124445106: octopamine receptor 1-like [K04160]
  124452176: LOW QUALITY PROTEIN: substance-K receptor-like [K04160]
  124455371: LOW QUALITY PROTEIN: beta-2 adrenergic receptor-like [K04160]
  124450770: histamine H2 receptor-like [K04162]
  124438554: octopamine receptor beta-2R-like [K04163]
  124441896: melanopsin-B-like [K04163]
  124446137: melanocyte-stimulating hormone receptor-like [K04202]
  124434862: delta-type opioid receptor-like [K04213]
  124452254: somatostatin receptor type 1-like [K04214]
  124456635: trissin receptor-like [K04214]
  124440286: mu-type opioid receptor-like [K04215]
  124438885: galanin receptor 2a-like [K04216]
  124455755: tachykinin-like peptides receptor 86C [K04223]
  124451243: neuropeptide Y receptor type 1-like [K04224]
  124453637: neuromedin-K receptor-like [K04224]
  124440023: adenosine receptor A1-like [K04265]
  124442728: adenosine receptor A3-like [K04265]
  124443497: LOW QUALITY PROTEIN: type-1 angiotensin II receptor A-like [K04265]
  124443998: type-1 angiotensin II receptor A-like [K04265]
  124445629: adenosine receptor A3-like [K04265]
  124452274: uncharacterized protein LOC124452274 [K04265]
  124434116: adenosine receptor A2a-like [K04266]
  124435421: alpha-2C adrenergic receptor-like [K04266]
  124437602: adenosine receptor A2b-like isoform X1 [K04266]
  124441670: adenosine receptor A1-like [K04266]
  124444348: histamine H2 receptor-like [K04266]
  124445107: adenosine receptor A2a-like [K04266]
  124445108: adenosine receptor A2a-like [K04266]
  124437402: adenosine receptor A1-like [K04267]
  124438559: adenosine receptor A1-like [K04267]
  124439349: adenosine receptor A2b-like [K04267]
  124439368: adrenocorticotropic hormone receptor-like [K04267]
  124442651: melatonin receptor type 1A-like [K04267]
  124457587: adenosine receptor A3-like [K04268]
  124439667: rhodopsin, GQ-coupled-like [K04271]
  124449682: uncharacterized protein LOC124449682 [K04271]
  124452846: cannabinoid receptor 1-like [K04271]
  124452847: cannabinoid receptor 1-like [K04271]
  124452911: galanin receptor 2b-like [K04271]
  124453056: cannabinoid receptor 1-like [K04271]
  124453058: P2Y purinoceptor 4-like isoform X1 [K04271]
  124453062: cannabinoid receptor 1-like [K04271]
  124453063: cannabinoid receptor 1-like isoform X1 [K04271]
  124453065: cannabinoid receptor 1-like isoform X1 [K04271]
  124453066: cannabinoid receptor 1-like isoform X1 [K04271]
  124453072: cannabinoid receptor 1-like isoform X1 [K04271]
  124453074: C-C chemokine receptor 1-like protein 1 isoform X1 [K04271]
  124453075: C-C chemokine receptor 1-like protein 1 isoform X1 [K04271]
  124453077: uncharacterized protein LOC124453077 isoform X1 [K04271]
  124455406: cannabinoid receptor 1-like [K04271]
  124455612: cannabinoid receptor 1-like [K04271]
  124455747: cannabinoid receptor 1-like [K04271]
  124453060: cannabinoid receptor 1-like isoform X1 [K04272]
  124453068: cannabinoid receptor 1-like [K04272]
  124453069: cannabinoid receptor 1-like isoform X1 [K04272]
  124453070: cannabinoid receptor 1-like isoform X1 [K04272]
  124453071: cannabinoid receptor 1-like [K04272]
  124453080: cannabinoid receptor 1-like [K04272]
  124437082: cAMP-dependent protein kinase catalytic subunit alpha-like isoform X1 [K04345; EC 2.7.11.11]
  124439346: guanine nucleotide-binding protein G(I)/G(S)/G(O) subunit gamma-12 [K04347]
  124436835: guanine nucleotide-binding protein G(o) subunit alpha [K04534]
  124444866: guanine nucleotide-binding protein G(I)/G(S)/G(T) subunit beta-1 [K04536]
  124439044: guanine nucleotide-binding protein G(I)/G(S)/G(O) subunit gamma-7 [K04543]
  124448689: guanine nucleotide-binding protein G(I)/G(S)/G(O) subunit gamma-13 [K04547]
  124433505: metabotropic glutamate receptor 1-like isoform X1 [K04603]
  124443578: metabotropic glutamate receptor 2-like [K04605]
  124443964: metabotropic glutamate receptor 1-like [K04605]
  124445431: metabotropic glutamate receptor 4-like [K04605]
  124447160: uncharacterized protein LOC124447160 [K04605]
  124447093: metabotropic glutamate receptor 3-like [K04606]
  124451351: LOW QUALITY PROTEIN: metabotropic glutamate receptor 3-like [K04606]
  124443799: metabotropic glutamate receptor 4-like isoform X1 [K04607]
  124443802: metabotropic glutamate receptor 8-like [K04607]
  124443810: LOW QUALITY PROTEIN: metabotropic glutamate receptor 8-like [K04607]
  124441668: LOW QUALITY PROTEIN: extracellular calcium-sensing receptor-like [K04609]
  124445432: metabotropic glutamate receptor 4-like isoform X1 [K04609]
  124445435: metabotropic glutamate receptor 8-like [K04609]
  124453738: metabotropic glutamate receptor 3-like [K04609]
  124459539: metabotropic glutamate receptor 7-like [K04609]
  124443801: metabotropic glutamate receptor 3-like [K04610]
  124444519: LOW QUALITY PROTEIN: metabotropic glutamate receptor 8-like [K04610]
  124445433: metabotropic glutamate receptor 8-like [K04610]
  124443559: gamma-aminobutyric acid type B receptor subunit 2-like isoform X1 [K04615]
  124444714: gamma-aminobutyric acid type B receptor subunit 2-like isoform X1 [K04615]
  124445239: uncharacterized protein LOC124445239 [K04615]
  124452655: gamma-aminobutyric acid type B receptor subunit 1-like [K04615]
  124445933: guanine nucleotide-binding protein G(i) subunit alpha [K04630]
  124435850: guanine nucleotide-binding protein G(s) subunit alpha [K04632]
  124450984: guanine nucleotide-binding protein G(q) subunit alpha [K04634]
  124433579: neuronal acetylcholine receptor subunit alpha-3-like isoform X1 [K04805]
  124437285: LOW QUALITY PROTEIN: neuronal acetylcholine receptor subunit alpha-6-like [K04808]
  124433292: neuronal acetylcholine receptor subunit alpha-7-like [K04809]
  124433580: neuronal acetylcholine receptor subunit alpha-10-like [K04809]
  124434551: neuronal acetylcholine receptor subunit alpha-10-like [K04809]
  124435041: neuronal acetylcholine receptor subunit alpha-7-like [K04809]
  124435954: neuronal acetylcholine receptor subunit alpha-7-like [K04809]
  124436805: neuronal acetylcholine receptor subunit alpha-7-like isoform X1 [K04809]
  124436986: neuronal acetylcholine receptor subunit alpha-7-like [K04809]
  124436988: neuronal acetylcholine receptor subunit alpha-7-like isoform X1 [K04809]
  124438618: neuronal acetylcholine receptor subunit alpha-7-like [K04809]
  124449475: neuronal acetylcholine receptor subunit alpha-7-like [K04809]
  124452916: solute carrier family 6 (neurotransmitter transporter, glycine) member 5/9 [K05038]
  124439714: gamma-aminobutyric acid receptor subunit beta-1-like [K05181]
  124436363: gamma-aminobutyric acid receptor subunit gamma-1-like [K05186]
  124437159: uncharacterized protein LOC124437159 [K05186]
  124439362: LOW QUALITY PROTEIN: gamma-aminobutyric acid receptor subunit gamma-1-like [K05186]
  124445325: gamma-aminobutyric acid receptor subunit beta-like [K05193]
  124438062: glutamate receptor ionotropic, NMDA 1-like [K05208]
  124435278: P2X purinoceptor 4-like [K05218]
  124435279: P2X purinoceptor 4-like [K05218]
  124440337: excitatory amino acid transporter 1-like isoform X1 [K05612]
  124437184: solute carrier family 1 (glial high affinity glutamate transporter), member 3 [K05614]
  124437147: excitatory amino acid transporter 3-like [K05617]
  124437158: excitatory amino acid transporter-like [K05617]
  124435499: neuromedin-U receptor 2-like [K05840]
  124444638: D(5)-like dopamine receptor [K05840]
  124452702: LOW QUALITY PROTEIN: 1-phosphatidylinositol 4,5-bisphosphate phosphodiesterase beta-4-like [K05858; EC 3.1.4.11]
  124453615: 1-phosphatidylinositol 4,5-bisphosphate phosphodiesterase beta-4-like [K05858; EC 3.1.4.11]
  124433348: adenylate cyclase type 3-like [K08043; EC 4.6.1.1]
  124439835: adenylate cyclase type 5-like [K08046; EC 4.6.1.1]
  124445488: adenylate cyclase type 9-like [K08049; EC 4.6.1.1]
  124444322: vesicular glutamate transporter 2-like [K12302]
  124439378: amino acid transporter AVT1J-like [K15015]
  124448013: classical protein kinase C beta type [K19662; EC 2.7.11.13]
